Tie2 Signaling

Organism: Bos taurus
Source: Reactome R-BTA-210993

Inferred computationally, by protein orthology, from the curated human pathway; names of forms and residue numbers follow that pathway's proteins.

PMID: 9764820, 11566266, 11969368, 11191051

Parent pathway: Cell surface interactions at the vascular wall

Steps, following the curated links (steps without a link are placed after those that make their inputs):

Step 1. Interaction of Tie2 and Grb2
Inputs: ANGPT1:p-5Y,S119-TEK [plasma membrane] + GRB2-1 [cytosol]
Outputs: Grb2 bound to Tie2 [plasma membrane]
Where:
  ANGPT1:p-5Y,S119-TEK = complex of p-5Y,S1119-TEK, ANGPT1
  p-5Y,S1119-TEK: with O4'-phospho-L-tyrosine at 816, O4'-phospho-L-tyrosine at 992, O4'-phospho-L-tyrosine at 1102, O4'-phospho-L-tyrosine at 1108, O-phospho-L-serine at 1119, O4'-phospho-L-tyrosine at 1113
  Grb2 bound to Tie2 = complex of ANGPT1:p-5Y,S119-TEK, GRB2-1
PMID: 7478529, 14749497, 10521483, 11191051
Leads to: step 2

Step 2. Interaction of SOS-1 to Tie2 bound Grb2
Inputs: SOS1 [cytosol] + Grb2 bound to Tie2 [plasma membrane]
Outputs: SOS-1 bound to Tie2:Grb2 [plasma membrane]
Where:
  SOS-1 bound to Tie2:Grb2 = complex of SOS1, Grb2 bound to Tie2
PMID: 7478529, 11191051, 8479541
Leads to: step 3
Leads on, in another pathway, to: RAS GEFs promote RAS nucleotide exchange (in RAF/MAP kinase cascade)

Step 3. Sos-mediated nucleotide exchange of Ras (Tie2 receptor:Grb2:Sos)
Inputs: GTP [cytosol] + p21 RAS:GDP [plasma membrane]
Outputs: p21 RAS:GTP [plasma membrane] + GDP [cytosol]
Catalyst: SOS-1 bound to Tie2:Grb2 [plasma membrane], guanyl-nucleotide exchange factor activity (active unit: SOS1)
Where:
  p21 RAS:GDP = complex of GDP, mature p21 RAS
  mature p21 RAS = any of S-Farn-Me-PalmS KRAS4A, S-Farn-Me PalmS NRAS, S-Farn-Me-2xPalmS HRAS homologue G3MXH2
  S-Farn-Me-PalmS KRAS4A: with S-farnesyl-L-cysteine methyl ester at 186, S-palmitoyl-L-cysteine at 180
  S-Farn-Me PalmS NRAS: with S-farnesyl-L-cysteine methyl ester at 186, S-palmitoyl-L-cysteine at 181
  S-Farn-Me-2xPalmS HRAS homologue G3MXH2: with S-farnesyl-L-cysteine methyl ester at 186, S-palmitoyl-L-cysteine at 181, S-palmitoyl-L-cysteine at 184
  p21 RAS:GTP = complex of GTP, mature p21 RAS
PMID: 25371820, 9690470

Step 4. Interaction of Tie2 with Ang1
Inputs: TEK [plasma membrane] + ANGPT1 [extracellular region]
Outputs: ANGPT1:TEK [plasma membrane]
Where:
  ANGPT1:TEK = complex of TEK, ANGPT1
PMID: 11447223, 11969368, 11566266, 11191051, 8980223
Leads to: step 5

Step 5. Dimerization of Tie2/Ang1 complex
Inputs: 2 ANGPT1:TEK
Outputs: 2xANGPT1:TEK
Takes place in: plasma membrane
Where:
  2xANGPT1:TEK = complex of 2 ANGPT1:TEK
PMID: 11080633, 14749497

Step 6. Interaction of Tie2 with Ang2
Inputs: TEK [plasma membrane] + ANGPT2 [extracellular region]
Outputs: ANGPT2:TEK [plasma membrane]
Where:
  ANGPT2:TEK = complex of TEK, ANGPT2
PMID: 15893672, 16895971

Step 7. Interaction of Tie2 and Shp2
Inputs: ANGPT1:p-5Y,S119-TEK [plasma membrane] + PTPN11 [cytosol]
Outputs: pTie2 and SHP2 complex [plasma membrane]
Where:
  pTie2 and SHP2 complex = complex of ANGPT1:p-5Y,S119-TEK, PTPN11
PMID: 9764820, 10521483

Step 8. Interaction of Tie2 and Shc1
Inputs: ANGPT1:p-5Y,S119-TEK [plasma membrane] + SHC1(1-583) [cytosol]
Outputs: ANGPT1:p-5Y,S119-TEK:SHC1 [plasma membrane]
Where:
  ANGPT1:p-5Y,S119-TEK:SHC1 = complex of ANGPT1:p-5Y,S119-TEK, SHC1(1-583)
PMID: 14665640

Step 9. Interaction of Tie2 and Ang4
Inputs: ANGPT4 [extracellular region] + TEK [plasma membrane]
Outputs: ANGPT4:TEK [plasma membrane]
Where:
  ANGPT4:TEK = complex of ANGPT4, TEK
PMID: 10051567, 11969368, 15284220

Step 10. Interaction of Tie2 and Grb7
Inputs: ANGPT1:p-5Y,S119-TEK [plasma membrane] + GRB7 [cytosol]
Outputs: Tie2:Grb7 complex [plasma membrane]
Where:
  Tie2:Grb7 complex = complex of ANGPT1:p-5Y,S119-TEK, GRB7
PMID: 11607834, 10521483

Step 11. Interaction of Tie2 and Grb14
Inputs: GRB14 [cytosol] + ANGPT1:p-5Y,S119-TEK [plasma membrane]
Outputs: Tie2 and Grb14 complex [plasma membrane]
Where:
  Tie2 and Grb14 complex = complex of GRB14, ANGPT1:p-5Y,S119-TEK
PMID: 11607834, 10521483

Step 12. Interaction of Tie2 and p85 of PI3K
Inputs: PI3K [cytosol] + ANGPT1:p-5Y,S119-TEK [plasma membrane]
Outputs: p85 bound to Tie2 [plasma membrane]
Where:
  PI3K = complex of PI3K-regulatory subunit, PI3K-catalytic subunit
  PI3K-regulatory subunit = any of PIK3R1, PIK3R2
  PI3K-catalytic subunit = any of PIK3CA, PIK3CB
  p85 bound to Tie2 = complex of PI3K, ANGPT1:p-5Y,S119-TEK
PMID: 9632797, 10521483

Step 13. Interaction of Tie2 and Dok-2
Inputs: ANGPT1:p-5Y,S119-TEK [plasma membrane] + DOK2 [cytosol]
Outputs: Tie2 and Dok-2 complex [plasma membrane]
Where:
  Tie2 and Dok-2 complex = complex of ANGPT1:p-5Y,S119-TEK, DOK2
PMID: 9764820, 11689432, 12665569

Genes (18): ANGPT1, ANGPT2, ANGPT4, DOK2, G3MXH2, GRB14, GRB2, GRB7, KRAS, NRAS, PIK3CA, PIK3CB, PIK3R1, PIK3R2, PTPN11, SHC1, SOS1, TEK